Organism: Salinimonas marina. Proteins placed by automatic annotation (unreviewed entries).

Member: galactokinase (EC 2.7.1.6). Genes: galK (IT774_00650, A0A7S9HDD6)
  alpha-D-galactose + ATP = alpha-D-galactose 1-phosphate + ADP + H(+) [RHEA:13553]
Member: UDP-glucose 4-epimerase (EC 5.1.3.2). Genes: galE (IT774_12955, A0A7S9HD03)
  UDP-alpha-D-glucose = UDP-alpha-D-galactose [RHEA:22168]

Pathway: galactose metabolism (carbohydrate metabolism) in Salinimonas marina.
